7-cyano-7-deazaguanine biosynthesis in Limnohabitans curvus

Class: Purine metabolism. Proteins placed by automatic annotation (unreviewed entries).

Member: 6-carboxytetrahydropterin synthase (EC 4.1.2.50). Genes: B9Z44_02210 (A0A315EP32)
  7,8-dihydroneopterin 3'-triphosphate + H2O = 6-carboxy-5,6,7,8-tetrahydropterin + triphosphate + acetaldehyde + 2 H(+) [RHEA:27966]
Member: 7-carboxy-7-deazaguanine synthase (EC 4.3.99.3). Genes: queE (B9Z44_02205, A0A315ERC4)
  6-carboxy-5,6,7,8-tetrahydropterin + H(+) = 7-carboxy-7-carbaguanine + NH4(+) [RHEA:27974]
Member: 7-cyano-7-deazaguanine synthase (EC 6.3.4.20). Genes: queC (B9Z44_08925, A0A315ETZ8)
  7-carboxy-7-carbaguanine + NH4(+) + 2 ATP = 7-cyano-7-carbaguanine + 2 AMP + 2 diphosphate + 2 H(+) [RHEA:27982]
